Organism: Glycine max
Source: MapMan bin assignment (PLAZA 5.0)

Genes assigned to this bin (2):
- LOC100804343 (UTP--glucose-1-phosphate uridylyltransferase 3, chloroplastic)
- LOC100788781 (UTP--glucose-1-phosphate uridylyltransferase 3, chloroplastic)

MapMan bin: Lipid metabolism > galactolipid and sulfolipid biosynthesis > plastidial UDP-glucose pyrophosphorylase
Identifier: 5.3.5
Parent bin: Lipid metabolism > galactolipid and sulfolipid biosynthesis
